KBase model GCF_000950575.1: Nicotinate and nicotinamide metabolism
Organism: Psychromicrobium lacuslunae
12 reactions and 11 genes.
The model file names no subsystems; reactions are grouped by the subsystem or pathway that their identifiers have in BiGG, VMH, KEGG or MetaCyc, so a group may be only a fragment of its pathway.

reaction | equation | compartment | EC | gene rule | PMID
Nicotinamide ribonucleotide phosphohydrolase | H2O + Nicotinamide ribonucleotide => Phosphate + N-Ribosylnicotinamide | cytosol | 3.1.3.5 | UM93_RS12330 | -
N-Ribosylnicotinamide:orthophosphate ribosyltransferase | Phosphate + N-Ribosylnicotinamide <=> H+ + Nicotinamide + Ribose 1-phosphate | cytosol | 2.4.2.1 | UM93_RS11565 and UM93_RS00825 | -
Nicotinamide amidohydrolase | H2O + Nicotinamide => NH3 + Niacin | cytosol | 3.5.1.19, 3.5.1.4 | UM93_RS07045 | -
Nicotinate D-ribonucleoside:orthophosphate ribosyltransferase | Phosphate + Nicotinate D-ribonucleoside <=> H+ + Niacin + Ribose 1-phosphate | cytosol | 2.4.2.1 | UM93_RS11565 and UM93_RS00825 | -
Nicotinate D-ribonucleotide:diphosphate phosphoribosyltransferase | PPi + Nicotinate ribonucleotide <=> PRPP + Niacin | cytosol | 2.4.2.11 | UM93_RS07040 | -
Nicotinate-nucleotide:pyrophosphate phosphoribosyltransferase (carboxylating) | H+ + PRPP + Quinolinate => CO2 + PPi + Nicotinate ribonucleotide | cytosol | 2.4.2.19 | UM93_RS06710 | -
Nicotinate D-ribonucleotide phosphohydrolase | H2O + Nicotinate ribonucleotide => Phosphate + Nicotinate D-ribonucleoside | cytosol | 3.1.3.5 | UM93_RS12330 | -
ATP:nicotinamide-nucleotide adenylyltransferase | ATP + Nicotinate ribonucleotide <=> PPi + Deamido-NAD | cytosol | 2.7.7.1, 2.7.7.18 | UM93_RS05630 | -
deamido-NAD+:ammonia ligase (AMP-forming) | ATP + NH3 + Deamido-NAD => NAD + PPi + AMP + 2 H+ | cytosol | 6.3.1.5, 6.3.5.1 | UM93_RS15210 | -
ATP:NAD+ 2'-phosphotransferase | ATP + NAD <=> NADP + ADP + H+ | cytosol | 2.7.1.23 | UM93_RS02270 | -
L-aspartate:oxygen oxidoreductase | O2 + L-Aspartate => H2O2 + H+ + Iminoaspartate | cytosol | 1.4.3.16 | UM93_RS06715 | -
glycerone phosphate:iminosuccinate alkyltransferase (cyclizing) | Glycerone-phosphate + Iminoaspartate => 2 H2O + Phosphate + Quinolinate | cytosol | 2.5.1.72 | UM93_RS06720 | -